oxygenic photosynthesis

Organism: Brassica rapa ssp. Pekinensis
Source: ChinesecabbageCyc enzyme list, placed on PMN pathways by enzyme name (computationally predicted pathway/genome database)

Identifier: PHOTOALL-PWY
Synonyms: C3 photosynthesis
Pathway class: Photosynthesis
Sub-pathways: Calvin-Benson-Bassham cycle; photosynthesis light reactions
Linked pathways: CO2 -> CO2 input
Expected taxonomic range: Glaucocystophyceae; Haptophyceae; Rhizaria; stramenopiles; Cryptophyta; Euglenozoa; Rhodophyta; Cyanobacteriota; Viridiplantae

Summary (from the reference record of this pathway):
Photosynthesis is a process in which energy from sunlight is harvested and used to fix CO2 into carbohydrates. Photosynthesis occurrs in bacteria, algae, phytoplankton and higher plants. During photosynthesis the solar energy is trapped by light-harvesting complexes, and used to split a donor molecule, generating high potential electrons that are channeled to NADP+, forming NADPH, which can be used to reduce CO2.

In oxygenic photosynthesis the donor molecule is water, resulting in the release of molecular dioxygen. Some bacteria perform anoxygenic photosynthesis, in which different donor molecules are used for production of high potential electrons. An example are phototrophic sufur bacteria, which use sulfide, releasing molecular sulfur as a by-product.

Photosynthesis is divided into two general subprocesses: the "light reactions" and the "dark reactions". The light reactions comprise the trapping of sunlight, the production of NADPH and ATP, and the release of molecular dioxygen (see photosynthesis light reactions).

The dark reactions, better known as the Calvin-Benson-Bassham cycle, comprise of the use of NADPH and ATP to fix CO2 and produce carbohydrates.

Reaction steps:
[photosynthesis light reactions]
1. hν [cytosol] + 2 plastoquinone + 4 H+ [out] + 2 H2O [in] => 2 plastoquinol + 4 H+ [in] + dioxygen [in] (EC 1.10.3.9; PSII-RXN)
   enzyme: photosystem II, encoded by BRAA09G009810.3.5C, BRAA04G004190.3.5C, BRAA04G021770.3.5C, BRAA04G022990.3.5C, BRAA10G026760.3.5C, BRAANNG000580.3.5C, BRAANNG000670.3.5C, BRAANNG000680.3.5C, BRAA09G065590.3.5C, BRAANNG005090.3.5C, BRAA05G013940.3.5C, BRAA05G014040.3.5C, BRAA10G005470.3.5C, BRAA10G007960.3.5C, BRAA05G041750.3.5C, BRAA06G023640.3.5C, BRAA06G023650.3.5C, BRAA06G023770.3.5C, BRAA01G012020.3.5C, BRAA01G021340.3.5C, BRAA01G022980.3.5C, BRAA07G017910.3.5C, BRAA07G032170.3.5C, BRAA07G034100.3.5C, BRAA07G041090.3.5C, BRAA01G046070.3.5C, BRAA07G041550.3.5C, BRAA08G006050.3.5C, BRAA08G009590.3.5C, BRAA08G009620.3.5C, BRAA08G011740.3.5C, BRAA02G018360.3.5C, BRAA02G047670.3.5C
2. a plastoquinol + 2 oxidized plastocyanin [in] + 2 H+ [out] => a plastoquinone + 4 H+ [in] + 2 reduced plastocyanin [in] (EC 7.1.1.6; PLASTOQUINOL--PLASTOCYANIN-REDUCTASE-RXN)
   enzyme: plastoquinol-plastocyanin reductase, encoded by BRAA03G029020.3.5C, BRAANNG000660.3.5C, BRAANNG000720.3.5C, BRAA06G023680.3.5C, BRAA09G001170.3.5C
3. hν [cytosol] + a reduced plastocyanin [in] + an oxidized ferredoxin [iron-sulfur] cluster [out] => an oxidized plastocyanin [in] + a reduced ferredoxin [iron-sulfur] cluster [out] (EC 1.97.1.12; RXN-15479)
   enzyme: photosystem I, encoded by BRAA09G001530.3.5C, BRAA09G008240.3.5C, BRAA09G035120.3.5C, BRAA09G036170.3.5C, BRAA04G009760.3.5C, BRAA04G033450.3.5C, BRAA05G001030.3.5C, BRAA09G064680.3.5C, BRAA05G016470.3.5C, BRAA05G032030.3.5C, BRAA06G000430.3.5C, BRAA06G005650.3.5C, BRAA06G023750.3.5C, BRAA06G023760.3.5C, BRAA01G008750.3.5C, BRAA06G028710.3.5C, BRAA07G010350.3.5C, BRAA01G037370.3.5C, BRAA08G000440.3.5C, BRAA08G007250.3.5C, BRAA08G010500.3.5C, BRAA08G019290.3.5C, BRAA08G023770.3.5C, BRAA02G046280.3.5C, BRAA08G033830.3.5C
4. NADP+ [out] + H+ [out] + 2 reduced ferredoxin [iron-sulfur] cluster [out] <=> 2 oxidized ferredoxin [iron-sulfur] cluster [out] + NADPH [out] (EC 1.18.1.2; 1.18.1.2-RXN)
   no enzyme is linked to this step in the database
[Calvin-Benson-Bassham cycle]
5. glycerone phosphate + D-glyceraldehyde 3-phosphate <=> β-D-fructofuranose 1,6-bisphosphate (EC 4.1.2.13; F16ALDOLASE-RXN)
   enzyme: fructose-bisphosphate aldolase, encoded by BRAA04G007100.3.5C, BRAA04G016600.3.5C, BRAA09G045970.3.5C, BRAA04G027200.3.5C, BRAA09G057310.3.5C, BRAA10G032480.3.5C, BRAA01G000220.3.5C, BRAA01G017330.3.5C, BRAA06G046000.3.5C, BRAA07G021770.3.5C, BRAA08G023150.3.5C, BRAA02G035630.3.5C
   follows step 13
6. β-D-fructofuranose 1,6-bisphosphate + H2O => β-D-fructofuranose 6-phosphate + phosphate (EC 3.1.3.11; F16BDEPHOS-RXN; location: periplasm (sensu Gram-negative Bacteria), cytosol)
   enzyme: fructose-1,6-bisphosphatase, encoded by BRAA04G006130.3.5C, BRAA09G046830.3.5C, BRAA09G051650.3.5C, BRAA05G011790.3.5C, BRAA06G029030.3.5C, BRAA01G025390.3.5C, BRAA08G006290.3.5C
7. β-D-fructofuranose 6-phosphate + D-glyceraldehyde 3-phosphate <=> D-erythrose 4-phosphate + D-xylulose 5-phosphate (EC 2.2.1.1; 2TRANSKETO-RXN)
   enzyme: transketolase, encoded by BRAA04G001780.3.5C, BRAA09G052340.3.5C, BRAA05G005000.3.5C, BRAA07G025190.3.5C, BRAA07G025200.3.5C
8. D-xylulose 5-phosphate <=> D-ribulose 5-phosphate (EC 5.1.3.1; RIBULP3EPIM-RXN)
   enzyme: ribulose-phosphate 3-epimerase, encoded by BRAA09G013510.3.5C, BRAA03G044800.3.5C, BRAA10G029600.3.5C, BRAA02G045030.3.5C
   follows step 16
9. D-ribulose 5-phosphate + ATP => H+ + D-ribulose-1,5-bisphosphate + ADP (EC 2.7.1.19; PHOSPHORIBULOKINASE-RXN)
   enzyme: phosphoribulokinase, encoded by BRAA09G034490.3.5C, BRAA05G024420.3.5C, BRAA08G009390.3.5C
   follows step 17
10. D-ribulose-1,5-bisphosphate + CO2 + H2O => 2 3-phospho-D-glycerate + 2 H+ (EC 4.1.1.39; RIBULOSE-BISPHOSPHATE-CARBOXYLASE-RXN)
   enzyme: ribulose bisphosphate carboxylase, encoded by BRAA04G011700.3.5C, BRAA04G011720.3.5C, BRAA04G011780.3.5C, BRAA04G015760.3.5C, BRAANNG000760.3.5C, BRAANNG001600.3.5C, BRAANNG005070.3.5C, BRAA05G020720.3.5C, BRAA06G023720.3.5C, BRAA07G020230.3.5C, BRAA01G029120.3.5C, BRAA02G017890.3.5C, BRAA02G017900.3.5C, BRAA02G017930.3.5C
11. 3-phospho-D-glycerate + ATP <=> 3-phospho-D-glyceroyl phosphate + ADP (EC 2.7.2.3; PHOSGLYPHOS-RXN)
   enzyme: phosphoglycerate kinase, encoded by BRAA03G035940.3.5C, BRAA05G035340.3.5C, BRAA07G027150.3.5C, BRAA01G039870.3.5C, BRAA07G043420.3.5C, BRAA02G026270.3.5C
12. 3-phospho-D-glyceroyl phosphate + NADPH + H+ => D-glyceraldehyde 3-phosphate + phosphate + NADP+ (EC 1.2.1.13; 1.2.1.13-RXN)
   enzyme: glyceraldehyde-3-phosphate dehydrogenase, encoded by BRAA03G031930.3.5C, BRAA09G061970.3.5C, BRAA09G062400.3.5C, BRAA05G043470.3.5C, BRAA06G008970.3.5C, BRAA06G009790.3.5C, BRAA06G012220.3.5C, BRAA06G039530.3.5C, BRAA07G027160.3.5C, BRAA01G044400.3.5C, BRAA08G007500.3.5C, BRAA02G026220.3.5C, BRAA02G038480.3.5C, BRAA02G039840.3.5C, BRAA08G031050.3.5C
13. D-glyceraldehyde 3-phosphate <=> glycerone phosphate (EC 5.3.1.1; TRIOSEPISOMERIZATION-RXN)
   enzyme: triose-phosphate isomerase, encoded by BRAA04G004940.3.5C, BRAA04G008440.3.5C, BRAA04G016380.3.5C, BRAA09G048140.3.5C, BRAA09G057450.3.5C, BRAA06G020880.3.5C, BRAA07G022820.3.5C
14. D-sedoheptulose 1,7-bisphosphate <=> glycerone phosphate + D-erythrose 4-phosphate (EC 4.1.2.13; SEDOBISALDOL-RXN)
   no enzyme is linked to this step in the database
15. H2O + D-sedoheptulose 1,7-bisphosphate => D-sedoheptulose 7-phosphate + phosphate (EC 3.1.3.37; SEDOHEPTULOSE-BISPHOSPHATASE-RXN)
   enzyme: sedoheptulose bisphosphatase, encoded by BRAA04G004680.3.5C, BRAA09G048410.3.5C, BRAA07G022900.3.5C
16. D-sedoheptulose 7-phosphate + D-glyceraldehyde 3-phosphate <=> D-ribose 5-phosphate + D-xylulose 5-phosphate (EC 2.2.1.1; 1TRANSKETO-RXN)
   enzyme: transketolase, encoded by BRAA04G001780.3.5C, BRAA09G052340.3.5C, BRAA05G005000.3.5C, BRAA07G025190.3.5C, BRAA07G025200.3.5C
17. D-ribose 5-phosphate <=> D-ribulose 5-phosphate (EC 5.3.1.6; RIB5PISOM-RXN)
   enzyme: ribose-5-phosphate isomerase, encoded by BRAA05G041440.3.5C, BRAA05G041500.3.5C, BRAA06G042100.3.5C, BRAA06G044450.3.5C, BRAA01G044150.3.5C, BRAA02G020920.3.5C, BRAA02G035780.3.5C

Genes (146): BRAA09G009810.3.5C, BRAA04G004190.3.5C, BRAA04G021770.3.5C, BRAA04G022990.3.5C, BRAA10G026760.3.5C, BRAANNG000580.3.5C, BRAANNG000670.3.5C, BRAANNG000680.3.5C, BRAA09G065590.3.5C, BRAANNG005090.3.5C, BRAA05G013940.3.5C, BRAA05G014040.3.5C, BRAA10G005470.3.5C, BRAA10G007960.3.5C, BRAA05G041750.3.5C, BRAA06G023640.3.5C, BRAA06G023650.3.5C, BRAA06G023770.3.5C, BRAA01G012020.3.5C, BRAA01G021340.3.5C, BRAA01G022980.3.5C, BRAA07G017910.3.5C, BRAA07G032170.3.5C, BRAA07G034100.3.5C, BRAA07G041090.3.5C, BRAA01G046070.3.5C, BRAA07G041550.3.5C, BRAA08G006050.3.5C, BRAA08G009590.3.5C, BRAA08G009620.3.5C, BRAA08G011740.3.5C, BRAA02G018360.3.5C, BRAA02G047670.3.5C, BRAA03G029020.3.5C, BRAANNG000660.3.5C, BRAANNG000720.3.5C, BRAA06G023680.3.5C, BRAA09G001170.3.5C, BRAA09G001530.3.5C, BRAA09G008240.3.5C, BRAA09G035120.3.5C, BRAA09G036170.3.5C, BRAA04G009760.3.5C, BRAA04G033450.3.5C, BRAA05G001030.3.5C, BRAA09G064680.3.5C, BRAA05G016470.3.5C, BRAA05G032030.3.5C, BRAA06G000430.3.5C, BRAA06G005650.3.5C, BRAA06G023750.3.5C, BRAA06G023760.3.5C, BRAA01G008750.3.5C, BRAA06G028710.3.5C, BRAA07G010350.3.5C, BRAA01G037370.3.5C, BRAA08G000440.3.5C, BRAA08G007250.3.5C, BRAA08G010500.3.5C, BRAA08G019290.3.5C, BRAA08G023770.3.5C, BRAA02G046280.3.5C, BRAA08G033830.3.5C, BRAA04G007100.3.5C, BRAA04G016600.3.5C, BRAA09G045970.3.5C, BRAA04G027200.3.5C, BRAA09G057310.3.5C, BRAA10G032480.3.5C, BRAA01G000220.3.5C, BRAA01G017330.3.5C, BRAA06G046000.3.5C, BRAA07G021770.3.5C, BRAA08G023150.3.5C, BRAA02G035630.3.5C, BRAA04G006130.3.5C, BRAA09G046830.3.5C, BRAA09G051650.3.5C, BRAA05G011790.3.5C, BRAA06G029030.3.5C, BRAA01G025390.3.5C, BRAA08G006290.3.5C, BRAA04G001780.3.5C, BRAA09G052340.3.5C, BRAA05G005000.3.5C, BRAA07G025190.3.5C, BRAA07G025200.3.5C, BRAA09G013510.3.5C, BRAA03G044800.3.5C, BRAA10G029600.3.5C, BRAA02G045030.3.5C, BRAA09G034490.3.5C, BRAA05G024420.3.5C, BRAA08G009390.3.5C, BRAA04G011700.3.5C, BRAA04G011720.3.5C, BRAA04G011780.3.5C, BRAA04G015760.3.5C, BRAANNG000760.3.5C, BRAANNG001600.3.5C, BRAANNG005070.3.5C, BRAA05G020720.3.5C, BRAA06G023720.3.5C, BRAA07G020230.3.5C, BRAA01G029120.3.5C, BRAA02G017890.3.5C, BRAA02G017900.3.5C, BRAA02G017930.3.5C, BRAA03G035940.3.5C, BRAA05G035340.3.5C, BRAA07G027150.3.5C, BRAA01G039870.3.5C, BRAA07G043420.3.5C, BRAA02G026270.3.5C, BRAA03G031930.3.5C, BRAA09G061970.3.5C, BRAA09G062400.3.5C, BRAA05G043470.3.5C, BRAA06G008970.3.5C, BRAA06G009790.3.5C, BRAA06G012220.3.5C, BRAA06G039530.3.5C, BRAA07G027160.3.5C, BRAA01G044400.3.5C, BRAA08G007500.3.5C, BRAA02G026220.3.5C, BRAA02G038480.3.5C, BRAA02G039840.3.5C, BRAA08G031050.3.5C, BRAA04G004940.3.5C, BRAA04G008440.3.5C, BRAA04G016380.3.5C, BRAA09G048140.3.5C, BRAA09G057450.3.5C, BRAA06G020880.3.5C, BRAA07G022820.3.5C, BRAA04G004680.3.5C, BRAA09G048410.3.5C, BRAA07G022900.3.5C, BRAA05G041440.3.5C, BRAA05G041500.3.5C, BRAA06G042100.3.5C, BRAA06G044450.3.5C, BRAA01G044150.3.5C, BRAA02G020920.3.5C, BRAA02G035780.3.5C
